# Vesicle trafficking > retrograde trafficking > Retromer-mediated protein recycling > SNX regulatory complex > component SNX2

Organism: Chenopodium quinoa
Source: MapMan bin assignment (MapMan store resource 546)

Genes assigned to this bin (4):
- aur62022955-ra
- aur62001869-ra
- aur62009667-ra
- aur62012315-ra

Identifier: 22.2.4.2.2
Parent bin: Vesicle trafficking > retrograde trafficking > Retromer-mediated protein recycling > SNX regulatory complex
